MapMan bin: Amino acid metabolism > biosynthesis > pyruvate family > pyruvate-derived amino acids > leucine > 3-isopropylmalate dehydrogenase
Species: Trochodendron aralioides
Database: MapMan bin assignment (PLAZA 5.0)
Identifier: 4.1.3.2.5.3
Parent bin: Amino acid metabolism > biosynthesis > pyruvate family > pyruvate-derived amino acids > leucine

Genes assigned to this bin (3):
- TAR625G0460
- TAR636G1834
- TAR636G1963
